AGORA2 Fusobacterium nucleatum subsp animalis ATCC 51191: Heme synthesis
Organism: Fusobacterium nucleatum subsp animalis ATCC 51191
5 reactions and 6 genes.

reaction | equation | compartment | EC | gene rule | PMID
Coproporphyrinogen Oxidase (O2 Required) | Coproporphyrinogen III + 2 H+ + O2 -> 2 CO2 + 2 H2O + Protoporphyrinogen IX | cytosol | 1.3.3.3 | Fusobacterium_nucleatum_subsp_animalis_ATCC_51191.fna.RAST.CDS.1838 | -
glutamate-1-semialdehyde aminotransferase | L-Glutamate 1-semialdehyde <-> 5-Amino-4-oxopentanoate | cytosol | 5.4.3.8 | Fusobacterium_nucleatum_subsp_animalis_ATCC_51191.fna.RAST.CDS.1636 | -
Porphobilinogen Synthase | 2 5-Amino-4-oxopentanoate -> 2 H2O + H+ + Porphobilinogen | cytosol | 4.2.1.24 | Fusobacterium_nucleatum_subsp_animalis_ATCC_51191.fna.RAST.CDS.1752 | -
Hydroxymethylbilane Synthase | H2O + 4 Porphobilinogen -> Hydroxymethylbilane + 4 Ammonium | cytosol | 2.5.1.61, 4.3.1.8 | Fusobacterium_nucleatum_subsp_animalis_ATCC_51191.fna.RAST.CDS.1143 | -
Uroporphyrinogen-Iii Synthase | Hydroxymethylbilane -> H2O + Uroporphyrinogen III | cytosol | 4.2.1.75 | Fusobacterium_nucleatum_subsp_animalis_ATCC_51191.fna.RAST.CDS.1144 or Fusobacterium_nucleatum_subsp_animalis_ATCC_51191.fna.RAST.CDS.1145 | -

Genes: Fusobacterium_nucleatum_subsp_animalis_ATCC_51191.fna.RAST.CDS.1838, Fusobacterium_nucleatum_subsp_animalis_ATCC_51191.fna.RAST.CDS.1636, Fusobacterium_nucleatum_subsp_animalis_ATCC_51191.fna.RAST.CDS.1143, Fusobacterium_nucleatum_subsp_animalis_ATCC_51191.fna.RAST.CDS.1752, Fusobacterium_nucleatum_subsp_animalis_ATCC_51191.fna.RAST.CDS.1144, Fusobacterium_nucleatum_subsp_animalis_ATCC_51191.fna.RAST.CDS.1145